Organism: Onishia taeanensis. Proteins placed by automatic annotation (unreviewed entries).

Other members. Genes: SAMN05216571_11353 (A0A1G7U803)

Pathway: nitrate reduction (assimilation) (nitrogen metabolism) in Onishia taeanensis.
